Organism: Zea mays

Ligands in cell-cell communication lists:
- A0A1D6NQQ1: listed by PlantPhoneDB; from orthologs
- A0A3L6DR03: listed by PlantPhoneDB; from orthologs
- B6SY96: listed by PlantPhoneDB; from orthologs
- B6T089: listed by PlantPhoneDB; from orthologs
- O24583: listed by PlantPhoneDB; from orthologs

Receptor: LOC100282960